A KEGG organism pathway
Organism: Vibrio natriegens (Prokaryotes > Bacteria > other Gammaproteobacteria > Vibrio)
Derived from the reference map by orthology, which does not show that the pathway is active here.
Only part of this genome's gene assignments is listed here.

## Genes
* secA (PN96_11170): preprotein translocase subunit SecA [K03070; EC 7.4.2.8]
* secD (PN96_10550): preprotein translocase subunit SecD [K03072]
* secD (PN96_18030): preprotein translocase subunit SecD [K03072]
* secY (PN96_11900): preprotein translocase subunit SecY [K03076]
* PN96_01020: signal peptidase [K03100; EC 3.4.21.89]
* PN96_10870: peptidase A8 [K03101; EC 3.4.23.36]
* PN96_01260: signal recognition particle [K03106; EC 3.6.5.4]
* tatA (PN96_12865): sec-independent protein translocase protein TatA [K03116]
* yajC (PN96_10555): preprotein translocase subunit YajC [K03210]
* PN96_13350: membrane protein insertase [K03217]

This pathway is Protein export - Vibrio natriegens.
KEGG pathway vna03060
Class: Genetic Information Processing > Folding, sorting and degradation
